A KEGG organism pathway
Organism: Providencia lanzhouensis (Prokaryotes > Bacteria > Enterobacteria > Providencia)
The steps and any description are KEGG's general ones. This genome's genes are matched to them by orthology.

Reaction sequence 1:
1) L-Glutamate => L-Glutamyl 5-phosphate. ATP + L-Glutamate <=> ADP + L-Glutamyl 5-phosphate (R00239, EC 2.7.2.11). Catalysed by glutamate 5-kinase: proB (ACIH2S_04730).
2) L-Glutamyl 5-phosphate => L-Glutamate 5-semialdehyde. L-Glutamate 5-semialdehyde + Orthophosphate + NADP+ <=> L-Glutamyl 5-phosphate + NADPH + H+ (R03313, EC 1.2.1.41). Catalysed by glutamate-5-semialdehyde dehydrogenase: proA (ACIH2S_04735).
3) L-Glutamate 5-semialdehyde <=> (S)-1-Pyrroline-5-carboxylate. L-Glutamate 5-semialdehyde <=> (S)-1-Pyrroline-5-carboxylate + H2O (R03314). Non-enzymatic.
4) (S)-1-Pyrroline-5-carboxylate <=> L-Proline. L-Proline + NADP+ <=> (S)-1-Pyrroline-5-carboxylate + NADPH + H+ (R01251, EC 1.5.1.2). Catalysed by pyrroline-5-carboxylate reductase: proC (ACIH2S_04575).

Reaction sequence 2:
1) L-Proline => (S)-1-Pyrroline-5-carboxylate. L-Proline + Quinone <=> (S)-1-Pyrroline-5-carboxylate + Hydroquinone (R01253, EC 1.5.5.2). Catalysed by RHH-type transcriptional regulator, proline utilization regulon repressor / proline dehydrogenase / delta 1-pyrroline-5-carboxylate dehydrogenase: putA (ACIH2S_06905).
2) (S)-1-Pyrroline-5-carboxylate <=> L-Glutamate 5-semialdehyde. L-Glutamate 5-semialdehyde <=> (S)-1-Pyrroline-5-carboxylate + H2O (R03314). Non-enzymatic.
3) L-Glutamate 5-semialdehyde => L-Glutamate. L-Glutamate 5-semialdehyde + NADP+ + H2O <=> L-Glutamate + NADPH + H+ (R13148, EC 1.2.1.88). Catalysed by RHH-type transcriptional regulator, proline utilization regulon repressor / proline dehydrogenase / delta 1-pyrroline-5-carboxylate dehydrogenase: putA.

Reaction sequence 3 (genes listed for only part of it):
1) Putrescine => gamma-L-Glutamylputrescine. Reaction R07414. No gene is listed for this step.
2) gamma-L-Glutamylputrescine => gamma-Glutamyl-gamma-aminobutyraldehyde. gamma-L-Glutamylputrescine + H2O + Oxygen <=> gamma-Glutamyl-gamma-aminobutyraldehyde + Ammonia + Hydrogen peroxide (R07415, EC 1.4.3.-). Catalysed by gamma-glutamylputrescine oxidase: ACIH2S_02825.
3) gamma-Glutamyl-gamma-aminobutyraldehyde => 4-(L-gamma-Glutamylamino)butanoate. gamma-Glutamyl-gamma-aminobutyraldehyde + NAD+ + H2O <=> 4-(L-gamma-Glutamylamino)butanoate + NADH + H+ (R07417, EC 1.2.1.99). Catalysed by 4-(gamma-glutamylamino)butanal dehydrogenase: ACIH2S_08780. Alternatively: gamma-Glutamyl-gamma-aminobutyraldehyde + NADP+ + H2O <=> 4-(L-gamma-Glutamylamino)butanoate + NADPH + H+ (R07418, EC 1.2.1.99). Catalysed by 4-(gamma-glutamylamino)butanal dehydrogenase: ACIH2S_08780.
4) 4-(L-gamma-Glutamylamino)butanoate => 4-Aminobutanoate. Reaction R07419. No gene is listed for this step.

Reaction sequence 4 (genes listed for only part of it):
1) L-Arginine => Agmatine. L-Arginine <=> Agmatine + CO2 (R00566, EC 4.1.1.19). Catalysed by arginine decarboxylase: adiA (ACIH2S_01685); arginine decarboxylase: speA (ACIH2S_14200).
2) Agmatine => Putrescine. Agmatine + H2O <=> Putrescine + Urea (R01157, EC 3.5.3.11). Catalysed by agmatinase: speB (ACIH2S_14195).
3) New starting compound: S-Adenosyl-L-methionine => S-Adenosylmethioninamine. Reaction R00178. No gene is listed for this step.
4) S-Adenosylmethioninamine + Putrescine => Spermidine. Reaction R01920. No gene is listed for this step.

Further reactions:
  (S)-1-Pyrroline-5-carboxylate <=> L-Proline. L-Proline + NAD+ <=> (S)-1-Pyrroline-5-carboxylate + NADH + H+ (R01248, EC 1.5.1.2). Catalysed by pyrroline-5-carboxylate reductase: proC.
  L-Ornithine => Putrescine. L-Ornithine <=> Putrescine + CO2 (R00670, EC 4.1.1.17). Catalysed by ornithine decarboxylase: ACIH2S_02520.
  Agmatine => N-Carbamoylputrescine. Agmatine + H2O <=> N-Carbamoylputrescine + Ammonia (R01416, EC 3.5.3.12). Catalysed by agmatine deiminase: ACIH2S_17060.
  Putrescine => N-Acetylputrescine. Acetyl-CoA + Putrescine <=> CoA + N-Acetylputrescine (R01154, EC 2.3.1.57). Catalysed by diamine N-acetyltransferase: ACIH2S_03725, speG (ACIH2S_10745).
  Creatinine => N-Methylhydantoin. Creatinine + H2O <=> N-Methylhydantoin + Ammonia (R02922, EC 3.5.4.21). Catalysed by cytosine/creatinine deaminase: ACIH2S_00760.
  L-Glutamate 5-semialdehyde => L-Glutamate. L-Glutamate 5-semialdehyde + NAD+ + H2O <=> L-Glutamate + NADH + H+ (R00245, EC 1.2.1.88). Catalysed by RHH-type transcriptional regulator, proline utilization regulon repressor / proline dehydrogenase / delta 1-pyrroline-5-carboxylate dehydrogenase: putA.
  (S)-1-Pyrroline-5-carboxylate => L-Glutamate. (S)-1-Pyrroline-5-carboxylate + NAD+ + 2 H2O <=> L-Glutamate + NADH + H+ (R00707, EC 1.2.1.88). Catalysed by RHH-type transcriptional regulator, proline utilization regulon repressor / proline dehydrogenase / delta 1-pyrroline-5-carboxylate dehydrogenase: putA.
  L-1-Pyrroline-3-hydroxy-5-carboxylate => Hydroxyproline. Hydroxyproline + NAD+ <=> L-1-Pyrroline-3-hydroxy-5-carboxylate + NADH + H+ (R03291, EC 1.5.1.2). Catalysed by pyrroline-5-carboxylate reductase: proC.
  L-1-Pyrroline-3-hydroxy-5-carboxylate => Hydroxyproline. Hydroxyproline + NADP+ <=> L-1-Pyrroline-3-hydroxy-5-carboxylate + NADPH + H+ (R03293, EC 1.5.1.2). Catalysed by pyrroline-5-carboxylate reductase: proC.
  L-4-Hydroxyglutamate semialdehyde => L-erythro-4-Hydroxyglutamate. L-erythro-4-Hydroxyglutamate + NADH + H+ <=> L-4-Hydroxyglutamate semialdehyde + NAD+ + H2O (R05051, EC 1.2.1.88). Catalysed by RHH-type transcriptional regulator, proline utilization regulon repressor / proline dehydrogenase / delta 1-pyrroline-5-carboxylate dehydrogenase: putA.
  L-erythro-4-Hydroxyglutamate => (4R)-4-Hydroxy-2-oxoglutarate. L-erythro-4-Hydroxyglutamate + 2-Oxoglutarate <=> (4R)-4-Hydroxy-2-oxoglutarate + L-Glutamate (R05052, EC 2.6.1.1). Catalysed by aspartate aminotransferase: ACIH2S_06540.
  L-1-Pyrroline-3-hydroxy-5-carboxylate => L-erythro-4-Hydroxyglutamate. L-1-Pyrroline-3-hydroxy-5-carboxylate + NAD+ + 2 H2O <=> L-erythro-4-Hydroxyglutamate + NADH + H+ (R04444, EC 1.2.1.88). Catalysed by RHH-type transcriptional regulator, proline utilization regulon repressor / proline dehydrogenase / delta 1-pyrroline-5-carboxylate dehydrogenase: putA.
  L-1-Pyrroline-3-hydroxy-5-carboxylate => L-erythro-4-Hydroxyglutamate. L-1-Pyrroline-3-hydroxy-5-carboxylate + NADP+ + 2 H2O <=> L-erythro-4-Hydroxyglutamate + NADPH + H+ (R04445, EC 1.2.1.88). Catalysed by RHH-type transcriptional regulator, proline utilization regulon repressor / proline dehydrogenase / delta 1-pyrroline-5-carboxylate dehydrogenase: putA.

This pathway is Arginine and proline metabolism - Providencia lanzhouensis.
KEGG pathway plaz00330
Class: Metabolism > Amino acid metabolism

Modules complete in this genome:
  Proline biosynthesis, glutamate => proline (M00015)
  Proline degradation, proline => glutamate (M00970)
